Organism: Tabrizicola oligotrophica. Proteins placed by automatic annotation (unreviewed entries).

Sub-pathway: UDP from UMP (UMPK route)
Step 1 of 1: UMP kinase (EC 2.7.4.22). Genes: pyrH (G4Z14_00370, A0A6M0QMZ8)
  UMP + ATP = UDP + ADP [RHEA:24400]

Sub-pathway: CTP from UDP
Step 2 of 2: CTP synthase (glutamine hydrolyzing) (EC 6.3.4.2). Genes: pyrG (G4Z14_15135, A0A6M0QYW1)
  UTP + L-glutamine + ATP + H2O = CTP + L-glutamate + ADP + phosphate + 2 H(+) [RHEA:26426]
  UTP + NH4(+) + ATP = CTP + ADP + phosphate + 2 H(+) [RHEA:16597]
  L-glutamine + H2O = L-glutamate + NH4(+) [RHEA:15889]

Pathway: CTP biosynthesis via de novo pathway (pyrimidine metabolism) in Tabrizicola oligotrophica.
